Organism: Mixta theicola. Proteins placed by automatic annotation (unreviewed entries).

Sub-pathway: acetyl-CoA from acetate
Step 1 of 2: acetate kinase (EC 2.7.2.1). Genes: ackA (COO59_09210, A0A2K1QAU4)
  acetate + ATP = acetyl phosphate + ADP [RHEA:11352]
Step 2 of 2: phosphate acetyltransferase (EC 2.3.1.8). Genes: COO59_09215 (A0A2K1QAU7)
  acetyl-CoA + phosphate = acetyl phosphate + CoA [RHEA:19521]

Pathway: acetyl-CoA biosynthesis (metabolic intermediate biosynthesis) in Mixta theicola.
